Citric Acid Cycle in Sharpea azabuensis DSM 18934
Subsystem of EMBL GEMs Sharpea azabuensis DSM 18934, a genome-scale metabolic model of Sharpea azabuensis DSM 18934. It holds 8 reactions and 7 genes.
The model file names no subsystems; reactions are grouped by the subsystem or pathway that their identifiers have in BiGG, VMH, KEGG or MetaCyc, so a group may be only a fragment of its pathway.

reaction | equation | compartment | EC | gene rule | PMID
Fumarase | Fumarate + H2O <-> L-Malate | cytosol | 4.2.1.2 | T529_RS0107805 and T529_RS0107810 | -
Malate dehydrogenase | L-Malate + NAD+ <-> H+ + NADH + Oxaloacetate | cytosol | 1.1.1.37 | T529_RS0105415 | -
Citrate synthase | Acetyl-CoA + H2O + Oxaloacetate -> Citrate + CoA + H+ | cytosol | 2.3.3.3 | T529_RS0111695 | -
Aconitase | Citrate <-> Isocitrate | cytosol | 4.2.1.3 | T529_RS0107510 | -
Aconitase (half-reaction B, Isocitrate hydro-lyase) | Cis-Aconitate + H2O <-> Isocitrate | cytosol | 4.2.1.3 | T529_RS0107510 | -
Isocitrate dehydrogenase (NADP) | Isocitrate + NADP+ <-> 2-Oxoglutarate + CO2 + NADPH | cytosol | 1.1.1.42 | T529_RS0106530 | -
Aconitase (half-reaction A, Citrate hydro-lyase) | Citrate <-> Cis-Aconitate + H2O | cytosol | 4.2.1.3 | T529_RS0107510 | -
Succinate dehydrogenase | FADH2 + Fumarate -> FAD + Succinate | cytosol | 1.3.5.1 | T529_RS0103105 | -

Genes: T529_RS0107510, T529_RS0111695, T529_RS0107805, T529_RS0107810, T529_RS0106530, T529_RS0105415, T529_RS0103105